Organism: Sapientia aquatica. Proteins placed by automatic annotation (unreviewed entries).

Sub-pathway: glycine from L-threonine
Step 2 of 2: glycine C-acetyltransferase (EC 2.3.1.29). Genes: kbl (E2I14_02070, A0A4R5W5F5)
  glycine + acetyl-CoA = (2S)-2-amino-3-oxobutanoate + CoA [RHEA:20736]

Pathway: L-threonine degradation via oxydo-reductase pathway (amino-acid degradation) in Sapientia aquatica.
